1,2-propanediol degradation in Candidatus Galacturonatibacter soehngenii

Class: Polyol metabolism. Proteins placed by automatic annotation (unreviewed entries).

Member: phosphate propanoyltransferase (EC 2.3.1.222). Genes: F7O84_07915 (A0A7V7QJA2)
  propanoyl-CoA + phosphate = propanoyl phosphate + CoA [RHEA:28046]
